Path2Models BMID000000142228: Streptomycin biosynthesis
Organism: Gordonia sp. KTR9
8 reactions and 11 genes.
The model assigns no subsystems; reactions are grouped by the KEGG pathway of their KEGG reaction, so a group may be only a fragment of its pathway. Arrows are two-way because the pipeline did not curate directions.

1. ATP:D-glucose 6-phosphotransferase (MNXR2720_i), EC 2.7.1.1, 2.7.1.2
   H(+) + beta-D-glucose 6-phosphate(2-) + ADP <=> ATP + D-glucopyranose  (intracellular)
   Genes: KTR9_3032

2. 1D-myo-inositol-3-phosphate lyase (isomerizing) (MNXR60386_i), EC 5.5.1.4
   beta-D-glucose 6-phosphate(2-) <=> 1D-myo-inositol 3-phosphate(2-)  (intracellular)
   Genes: KTR9_4610

3. 1D-myo-Inositol 3-phosphate phosphohydrolase (MNXR3546_i), EC 3.1.3.25
   H2O + 1D-myo-inositol 3-phosphate(2-) <=> myo-inositol + phosphate  (intracellular)
   Genes: KTR9_2162 or KTR9_2949

4. dTDP-6-deoxy-L-talose:NADP+ 4-oxidoreductase (MNXR19172_i), EC 1.1.1.133, 1.1.1.134
   H(+) + dTDP-4-dehydro-6-deoxy-L-mannose(2-) + NADPH <=> NADP(+) + dTDP-6-deoxy-beta-L-mannose  (intracellular)
   Genes: KTR9_1790

5. dTDP-4-dehydro-6-deoxy-D-glucose 3,5-epimerase (MNXR20325_i), EC 5.1.3.13
   dTDP-4-dehydro-6-deoxy-L-mannose(2-) <=> dTDP-4-dehydro-6-deoxy-alpha-D-glucose  (intracellular)
   Genes: KTR9_0471

6. dTDPglucose 4,6-hydro-lyase (MNXR5009_i), EC 4.2.1.46
   H2O + dTDP-4-dehydro-6-deoxy-alpha-D-glucose <=> dTDP-alpha-D-glucose  (intracellular)
   Genes: KTR9_0469 or KTR9_1050

7. dTTP:alpha-D-glucose-1-phosphate thymidylyltransferase (MNXR31449_i), EC 2.7.7.24, 2.7.7.33
   H(+) + diphosphate(3-) + dTDP-alpha-D-glucose <=> H(+) + dTTP(3-) + alpha-D-glucose 1-phosphate(2-)  (intracellular)
   Genes: KTR9_0470 or KTR9_1049

8. alpha-D-Glucose 1-phosphate 1,6-phosphomutase (MNXR53829_i), EC 5.4.2.2, 5.4.2.5
   beta-D-glucose 6-phosphate(2-) <=> alpha-D-glucose 1-phosphate(2-)  (intracellular)
   Genes: KTR9_3478